# Pentose phosphate pathway - Bulleidia sp. zg-1006
KEGG pathway bull00030
Organism: Bulleidia sp. zg-1006 (Prokaryotes > Bacteria > other Bacillota > Bulleidia)
The steps and any description are KEGG's general ones. This genome's genes are matched to them by orthology.
Class: Metabolism > Carbohydrate metabolism

[Pentose phosphate pathway (Pentose phosphate cycle) (module M00004, partly present)]
1. beta-D-Glucose 6-phosphate => D-Glucono-1,5-lactone 6-phosphate. Reaction R02736 or R10907. No gene is listed for this step.
2. D-Glucono-1,5-lactone 6-phosphate => 6-Phospho-D-gluconate. Reaction R02035. No gene is listed for this step.
3. 6-Phospho-D-gluconate => D-Ribulose 5-phosphate. Reaction R01528 or R10221. No gene is listed for this step.
4. D-Ribulose 5-phosphate <=> D-Xylulose 5-phosphate (R01529, EC 5.1.3.1). Catalysed by ribulose-phosphate 3-epimerase: rpe (JOS54_04270), JOS54_05230.
5. From the product of step 3: D-Ribulose 5-phosphate <=> D-Ribose 5-phosphate. D-Ribose 5-phosphate <=> D-Ribulose 5-phosphate (R01056, EC 5.3.1.6). Catalysed by ribose 5-phosphate isomerase B: rpiB (JOS54_00915).
6. D-Ribose 5-phosphate + D-Xylulose 5-phosphate <=> Sedoheptulose 7-phosphate + D-Glyceraldehyde 3-phosphate. Sedoheptulose 7-phosphate + D-Glyceraldehyde 3-phosphate <=> D-Ribose 5-phosphate + D-Xylulose 5-phosphate (R01641, EC 2.2.1.1). Catalysed by transketolase: JOS54_07000, JOS54_07005.
7. Sedoheptulose 7-phosphate + D-Glyceraldehyde 3-phosphate <=> D-Erythrose 4-phosphate + D-Fructose 6-phosphate. Reaction R08575. No gene is listed for this step.
8. D-Erythrose 4-phosphate + D-Xylulose 5-phosphate <=> D-Fructose 6-phosphate + D-Glyceraldehyde 3-phosphate. D-Fructose 6-phosphate + D-Glyceraldehyde 3-phosphate <=> D-Erythrose 4-phosphate + D-Xylulose 5-phosphate (R01067, EC 2.2.1.1). Catalysed by transketolase: JOS54_07000, JOS54_07005.
9. D-Fructose 6-phosphate <=> alpha-D-Glucose 6-phosphate. alpha-D-Glucose 6-phosphate <=> D-Fructose 6-phosphate (R13199, EC 5.3.1.9). Catalysed by glucose-6-phosphate isomerase: JOS54_05490.
10. alpha-D-Glucose 6-phosphate <=> beta-D-Glucose 6-phosphate (R02739, EC 5.3.1.9). Catalysed by glucose-6-phosphate isomerase: JOS54_05490.

[Formaldehyde assimilation, ribulose monophosphate pathway (module M00345, partly present)]
1. D-Ribulose 5-phosphate + Formaldehyde <=> D-arabino-Hex-3-ulose 6-phosphate. Reaction R05338. No gene is listed for this step.
2. D-arabino-Hex-3-ulose 6-phosphate <=> D-Fructose 6-phosphate. Reaction R05339. No gene is listed for this step.
3. D-Fructose 6-phosphate => D-Fructose 1,6-bisphosphate. ATP + D-Fructose 6-phosphate <=> ADP + D-Fructose 1,6-bisphosphate (R00756, EC 2.7.1.11). Catalysed by 6-phosphofructokinase 1: pfkA (JOS54_02325).
4. D-Fructose 1,6-bisphosphate <=> D-Glyceraldehyde 3-phosphate. D-Fructose 1,6-bisphosphate <=> Glycerone phosphate + D-Glyceraldehyde 3-phosphate (R01068, EC 4.1.2.13). Catalysed by fructose-bisphosphate aldolase, class I: JOS54_02765; fructose-bisphosphate aldolase, class II: fba (JOS54_01365).

[Further reactions]
* 2-Dehydro-3-deoxy-6-phospho-D-gluconate <=> D-Glyceraldehyde 3-phosphate + Pyruvate (R05605, EC 4.1.2.14). Catalysed by 2-dehydro-3-deoxyphosphogluconate aldolase / (4S)-4-hydroxy-2-oxoglutarate aldolase: JOS54_04465.
* D-Ribose 5-phosphate <=> 5-Phospho-alpha-D-ribose 1-diphosphate. ATP + D-Ribose 5-phosphate <=> AMP + 5-Phospho-alpha-D-ribose 1-diphosphate (R01049, EC 2.7.6.1). Catalysed by ribose-phosphate pyrophosphokinase: JOS54_00190.
* 2-Dehydro-3-deoxy-D-gluconate => 2-Dehydro-3-deoxy-6-phospho-D-gluconate. ATP + 2-Dehydro-3-deoxy-D-gluconate <=> ADP + 2-Dehydro-3-deoxy-6-phospho-D-gluconate (R01541, EC 2.7.1.45). Catalysed by 2-dehydro-3-deoxygluconokinase: JOS54_04470.
* D-Fructose 6-phosphate <=> D-Fructose 1,6-bisphosphate. Diphosphate + D-Fructose 6-phosphate <=> Orthophosphate + D-Fructose 1,6-bisphosphate (R00764, EC 2.7.1.90). Catalysed by diphosphate-dependent phosphofructokinase: JOS54_00440.
* alpha-D-Glucose 6-phosphate <=> beta-D-Fructose 6-phosphate (R02740, EC 5.3.1.9). Catalysed by glucose-6-phosphate isomerase: JOS54_05490.
* D-Ribose <=> D-Ribose 5-phosphate. ATP + D-Ribose <=> ADP + D-Ribose 5-phosphate (R01051, EC 2.7.1.15). Catalysed by ribokinase: JOS54_05140.
* alpha-D-Ribose 1-phosphate <=> D-Ribose 5-phosphate (R01057, EC 5.4.2.2). Catalysed by phosphoglucomutase: JOS54_00840, JOS54_03700.
* 2-Deoxy-D-ribose 5-phosphate <=> D-Glyceraldehyde 3-phosphate. 2-Deoxy-D-ribose 5-phosphate <=> D-Glyceraldehyde 3-phosphate + Acetaldehyde (R01066, EC 4.1.2.4). Catalysed by deoxyribose-phosphate aldolase: deoC (JOS54_04225).
* Deoxyribose <=> 2-Deoxy-D-ribose 5-phosphate. 2-Deoxy-D-ribose 5-phosphate + ADP <=> Deoxyribose + ATP (R02750, EC 2.7.1.15). Catalysed by ribokinase: JOS54_05140.

[Modules complete in this genome]
* Glucuronate degradation, glucuronate => pyruvate + glyceraldehyde-3P (M00061)
* PRPP biosynthesis, ribose-5P => PRPP (M00005)
